NAD salvage pathway II (PNC IV cycle) in Saccharina japonica
Subsystem of sjapgem S.japonica carotenoid curated, a genome-scale metabolic model of Saccharina japonica. It holds 3 reactions and 3 genes.

reaction | equation | compartment | EC | gene rule | PMID
NADPYROPHOSPHAT-RXN: NAD+ diphosphatase | NAD+ + H2O => AMP + 2 H+ + β-nicotinamide D-ribonucleotide | cytosol | - | SJ22529 | -
NICONUCADENYLYLTRAN-RXN: nicotinate-mononucleotide adenylyltransferase | ATP + β-nicotinate D-ribonucleotide + H+ => diphosphate + nicotinate adenine dinucleotide | cytosol | - | SJ12918 | -
NAD-SYNTH-GLN-RXN: NAD+ synthetase, glutamine dependent | nicotinate adenine dinucleotide + L-glutamine + H2O + ATP => H+ + L-glutamate + AMP + diphosphate + NAD+ | cytosol | - | SJ20196 | -

Genes: SJ20196, SJ22529, SJ12918